Oxidoreductases: acting on superoxide as acceptor (EC 1.15) in the metabolic network rhea_PYRAE of Pyrobaculum aerophilum (strain ATCC 51768 / DSM 7523 / JCM 9630 / CIP 104966 / NBRC 100827 / IM2)

- superoxide dismutase: 2 superoxide + 2 H(+) <=> H2O2 + O2 [generic compartment 1]. Genes: PAE_RS00850. EC 1.15.1.1
